Organism: Chenopodium quinoa
Source: MapMan bin assignment (PLAZA 5.0)

Genes assigned to this bin (2):
- AUR62011146
- LOC110725622 (CRM-domain containing factor CFM2, chloroplastic-like)

MapMan bin: RNA processing > organelle machinery > pre-mRNA splicing > plastidial RNA splicing > splicing factor (CFM2)
Identifier: 16.11.4.1.2
Parent bin: RNA processing > organelle machinery > pre-mRNA splicing > plastidial RNA splicing
